Post-translational modification: synthesis of GPI-anchored proteins

Organism: Drosophila melanogaster
Source: Reactome R-DME-163125; GO: C-terminal protein lipidation (GO:0006501)

Inferred computationally, by protein orthology, from the curated human pathway; names of forms and residue numbers follow that pathway's proteins.

Part of: Post-translational protein modification
Sub-pathways:
- Synthesis of glycosylphosphatidylinositol (GPI)
- Synthesis of dolichyl-phosphate mannose

Participating genes (sub-pathways included) (18): Dpm1, Dpm2, Dpm3, PIG-A, PIG-B, PIG-C, PIG-F, PIG-G, PIG-H, PIG-L, PIG-M, PIG-N, PIG-P, PIG-Q, PIG-V, PIG-Wb, PIG-X, PIG-Z